External stimuli response > symbiont > symbiosis signalling pathway > ubiquitin E3 ligase (CERBERUS/LIN)
Sequoiadendron giganteum, MapMan bin assignment (PLAZA 5.0)

Identifier: 26.10.1.9
Parent bin: External stimuli response > symbiont > symbiosis signalling pathway

Genes assigned to this bin (1):
- SEGI_29909
